# Proteasome - Streptomyces griseus
KEGG pathway sgr03050
Organism: Streptomyces griseus (Prokaryotes > Bacteria > Actinomycetota > Streptomyces)
The steps and any description are KEGG's general ones. This genome's genes are matched to them by orthology.
Class: Genetic Information Processing > Folding, sorting and degradation

[Genes]
- SGR_5856: putative AAA-family ATPase [K13527]
- SGR_5860: putative 20S proteasome alpha-subunit [K03432; EC 3.4.25.1]
- SGR_5859: putative 20S proteasome beta-subunit [K03433; EC 3.4.25.1]
